UTP and CTP de novo biosynthesis

Organism: Zea mays Tzi8
Source: MaizeGDB_E2P2_Tzi8 E2P2 pathway table (computationally predicted pathway/genome database)

Reaction steps:
1. ATP + UMP => ADP + UDP (EC 2.7.4.22, 2.7.4.14; RXN-12002)
   enzyme: UMP kinase, encoded by Zm00042ab085160, Zm00042ab144710, Zm00042ab267640, Zm00042ab379260
2. ATP + UDP => ADP + UTP (EC 2.7.4.6; UDPKIN-RXN)
   enzyme: nucleoside-diphosphate kinase, encoded by Zm00042ab024050, Zm00042ab171260, Zm00042ab189670, Zm00042ab311280, Zm00042ab361350, Zm00042ab429660, Zm00042ab434800
3. ATP + UTP + L-glutamine + H2O => 2 H+ + ADP + phosphate + CTP + L-glutamate (EC 6.3.4.2; CTPSYN-RXN)
   enzyme: CTP synthase (glutamine hydrolyzing), encoded by Zm00042ab062840, Zm00042ab141370, Zm00042ab163250, Zm00042ab167370, Zm00042ab309820, Zm00042ab359990, Zm00042ab375020, Zm00042ab376140

Genes (19): Zm00042ab085160, Zm00042ab144710, Zm00042ab267640, Zm00042ab379260, Zm00042ab024050, Zm00042ab171260, Zm00042ab189670, Zm00042ab311280, Zm00042ab361350, Zm00042ab429660, Zm00042ab434800, Zm00042ab062840, Zm00042ab141370, Zm00042ab163250, Zm00042ab167370, Zm00042ab309820, Zm00042ab359990, Zm00042ab375020, Zm00042ab376140

Identifier: PWY-7176
Pathway class: Pyrimidine Ribonucleotide De Novo Biosynthesis
Linked pathways: UMP -> pyrimidine nucleobases salvage I -> UMP biosynthesis I; CTP -> pyrimidine deoxyribonucleotides de novo biosynthesis I
Evidence in the reference record: experimental

Summary (from the reference record of this pathway):
General Background Pyrimidine and purine nucleotides are found in all living organisms. They are essential components of nucleic acids, and play a crucial role in growth, development and reproduction, as well as in a large number of essential metabolic progressions such as interconversions from sugars to polysaccharides, glycoproteins and phospholipids [PMID 9576794, 12369616, 16024685, 16669783]. The de novo pyrimidine nucleotide biosynthetic pathway (see UMP biosynthesis I) converts hydrogencarbonate, L-glutamine, L-aspartate and 5-phospho-α-D-ribose 1-diphosphate (PRPP) to UMP (UMP). This pathway appears to be one of the most ancient biochemical pathways as it is evolutionary conserved in all species. UMP is subsequently converted to other pyrimidines, as described in this pathway. About This Pathway The de novo biosynthesis of pyrimidine nucleotides starts with UMP, and proceeds via UDP to UTP. CTP is only formed de novo by deamination of UTP. The first enzyme of the pathway, UMP kinase, catalyzes the phosphorylation of UMP to form UDP. The eukaryotic enzyme also catalyzes the phosphorylation of CMP to CDP, and was thus named UMP/CMP kinase [PMID 15604701]. The next enzyme in the pathway, nucleoside diphosphate kinase (NDK), catalyzes a reaction in which the terminal phosphate of a nucleoside-triphosphate is transferred to a nucleoside-diphosphate - in this case, the transfer of a phosphate from the purine ATP to the pyrimidine UDP, forming UTP. The enzyme has a broad substrate specificity, and is involved in the biosynthesis of several nucleoside-triphosphates, including formation of CTP from CDP. In the plant Arabidopsis thaliana the enzyme is encoded by a small gene family and has been demonstrated to mediate polar auxin transport [PMID 15927941] and interact with other proteins conferring stress tolerance [PMID 12506203]. Interconversion between thymidine and cytidine nucleotides is made possible by the glutamine (or ammonia)-dependent enzyme CTP synthase.
